Gut microbiome atlas model msp_1153: Ascorbate and aldarate metabolism
Organism: Dialister sp. UBA1703 (metagenomic species pangenome msp_1153)
3 reactions.
The model file names no subsystems; reactions are grouped by the subsystem or pathway that their identifiers have in BiGG, VMH, KEGG or MetaCyc, so a group may be only a fragment of its pathway.

reaction | equation | compartment | EC | gene rule | PMID
rxn02122: D-Glucuronolactone:NAD+ oxidoreductase | 2 H2O + NAD + Glucurone -> NADH + 3 H+ + D-Glucarate | cytosol | 1.2.1.3 | - | -
rxn07486 | L-Ascorbate + H+ + Protein N-pros-phosphohistidine -> Protein histidine + L-Ascorbate 6-phosphate | cytosol | 2.7.1.69 | - | -
rxn07489 | H2O + L-Galactose 1-phosphate -> Phosphate + H+ + L-Galactose | cytosol | 3.1.3.- | - | -